XMP biosynthesis via de novo pathway in Branchiostoma lanceolatum

Class: Purine metabolism. Proteins placed by automatic annotation (unreviewed entries).

Sub-pathway: XMP from IMP
Step 1 of 1: IMP dehydrogenase (EC 1.1.1.205). Genes: IMPDH1 (BLAG_LOCUS19354, A0A8J9ZXF6)
  IMP + NAD(+) + H2O = XMP + NADH + H(+) [RHEA:11708]
